Organism: Alteribacter keqinensis. Proteins placed by automatic annotation (unreviewed entries).

Sub-pathway: (S)-tetrahydrodipicolinate from L-aspartate
Step 1 of 4: aspartate kinase (EC 2.7.2.4). Genes: dapG (EBO34_06260, A0A3M7TV75), EBO34_10170 (A0A3M7TZT8)
  L-aspartate + ATP = 4-phospho-L-aspartate + ADP [RHEA:23776]
Step 2 of 4: aspartate-semialdehyde dehydrogenase (EC 1.2.1.11). Genes: asd (EBO34_06265, A0A3M7TVD8)
  L-aspartate 4-semialdehyde + phosphate + NADP(+) = 4-phospho-L-aspartate + NADPH + H(+) [RHEA:24284]
Step 3 of 4: 4-hydroxy-tetrahydrodipicolinate synthase (EC 4.3.3.7). Genes: hpaI (EBO34_15845, A0A3M7TNU6), dapA (EBO34_06255, A0A3M7TYN4)
  L-aspartate 4-semialdehyde + pyruvate = (2S,4S)-4-hydroxy-2,3,4,5-tetrahydrodipicolinate + H2O + H(+) [RHEA:34171]
Step 4 of 4: 4-hydroxy-tetrahydrodipicolinate reductase (EC 1.17.1.8). Genes: dapB (EBO34_04230, A0A3M7TXL0)
  (S)-2,3,4,5-tetrahydrodipicolinate + NAD(+) + H2O = (2S,4S)-4-hydroxy-2,3,4,5-tetrahydrodipicolinate + NADH + H(+) [RHEA:35323]
  (S)-2,3,4,5-tetrahydrodipicolinate + NADP(+) + H2O = (2S,4S)-4-hydroxy-2,3,4,5-tetrahydrodipicolinate + NADPH + H(+) [RHEA:35331]

Sub-pathway: LL-2,6-diaminopimelate from (S)-tetrahydrodipicolinate (acetylase route)
Step 1 of 3: tetrahydrodipicolinate N-acetyltransferase (EC 2.3.1.89). Genes: dapD (EBO34_07755, A0A3M7TW67)
  (S)-2,3,4,5-tetrahydrodipicolinate + acetyl-CoA + H2O = L-2-acetamido-6-oxoheptanedioate + CoA [RHEA:13085]
Step 3 of 3: N-acetyldiaminopimelate deacetylase (EC 3.5.1.47). Genes: EBO34_07750 (A0A3M7TYG1)
  N-acetyl-(2S,6S)-2,6-diaminopimelate + H2O = (2S,6S)-2,6-diaminopimelate + acetate [RHEA:20405]

Sub-pathway: DL-2,6-diaminopimelate from LL-2,6-diaminopimelate
Step 1 of 1: diaminopimelate epimerase (EC 5.1.1.7). Genes: dapF (EBO34_11715, A0A3M7TQU5)
  (2S,6S)-2,6-diaminopimelate = meso-2,6-diaminopimelate [RHEA:15393]

Sub-pathway: L-lysine from DL-2,6-diaminopimelate
Step 1 of 1: diaminopimelate decarboxylase (EC 4.1.1.20). Genes: lysA (EBO34_03705, A0A3M7TUY3)
  meso-2,6-diaminopimelate + H(+) = L-lysine + CO2 [RHEA:15101]

Pathway: L-lysine biosynthesis via DAP pathway (amino-acid biosynthesis) in Alteribacter keqinensis.
